DNA replication - Actinobacillus arthritidis
KEGG pathway aart03030
Organism: Actinobacillus arthritidis (Prokaryotes > Bacteria > other Gammaproteobacteria > Actinobacillus)
Projected from a reference pathway through KEGG orthologs, so not all of it need apply to this organism.
Class: Genetic Information Processing > Replication and repair

## Genes
dnaQ (NYR89_00320): DNA polymerase III subunit epsilon [K02342; EC 2.7.7.7]
NYR89_08125: DNA polymerase III subunit delta' [K02341; EC 2.7.7.7]
holA (NYR89_04750): DNA polymerase III subunit delta [K02340; EC 2.7.7.7]
NYR89_07090: DNA polymerase III subunit psi [K02344; EC 2.7.7.7]
NYR89_10190: DNA polymerase III subunit chi [K02339; EC 2.7.7.7]
NYR89_03915: replicative DNA helicase [K02314; EC 5.6.2.3]
dnaG (NYR89_10310): DNA primase [K02316; EC 2.7.7.101]
NYR89_04105: single-stranded DNA-binding protein [K03111]
rnhA (NYR89_02745): ribonuclease HI [K03469; EC 3.1.26.4]
rnhB (NYR89_06290): ribonuclease HII [K03470; EC 3.1.26.4]
polA (NYR89_04350): DNA polymerase I [K02335; EC 2.7.7.7]
ligA (NYR89_00235): NAD-dependent DNA ligase LigA [K01972; EC 6.5.1.2]
